One subsystem of Path2Models BMID000000140689, a genome-scale metabolic model of Uncultured termite group 1 bacterium phylotype Rs-D17: 2 reactions and 3 genes.
The model assigns no subsystems; reactions are grouped by the KEGG pathway of their KEGG reaction, so a group may be only a fragment of its pathway. Arrows are two-way because the pipeline did not curate directions.

- H(+) + diphosphate(3-) + AMP + (R)-pantothenate ⇌ beta-alanine zwitterion + ATP + (R)-pantoate in the intracellular. (R)-Pantoate:beta-alanine ligase (AMP-forming) (EC 6.3.2.1), encoded by TGRD_198. KEGG R02473.
- H(+) + L-aspartate(1-) ⇌ CO(2) + beta-alanine zwitterion in the intracellular. L-aspartate 1-carboxy-lyase (beta-alanine-forming) (EC 4.1.1.11, 4.1.1.15), encoded by TGRD_509 or MetaCyc_GJAD_541_MONOMER. KEGG R00489.

Subsystem: beta-Alanine metabolism